Organism: Erigeron canadensis
Source: MapMan bin assignment (PLAZA 5.0)

Genes assigned to this bin (2):
- ECA236G3833
- ECA247G4097

MapMan bin: Lipid metabolism > glycerolipid biosynthesis > phosphatidate > endoplasmic reticulum phosphatidate biosynthesis > NAD-dependent glycerol-3-phosphate dehydrogenase
Identifier: 5.2.1.2.1
Parent bin: Lipid metabolism > glycerolipid biosynthesis > phosphatidate > endoplasmic reticulum phosphatidate biosynthesis
